Spermidine biosynthesis in Nocardia colli

Class: Amine and polyamine biosynthesis. Proteins placed by automatic annotation (unreviewed entries).

Sub-pathway: spermidine from putrescine
Step 1 of 1: spermidine synthase (EC 2.5.1.16). Genes: speD (F3087_32345, A0A5N0E962)
  S-adenosyl 3-(methylsulfanyl)propylamine + putrescine = S-methyl-5'-thioadenosine + spermidine + H(+) [RHEA:12721]
